Organism: Olea europaea
Source: MapMan bin assignment (PLAZA 5.0)

Genes assigned to this bin (1):
- Oeu033913.1

MapMan bin: RNA processing > organelle machinery > pre-mRNA splicing > mitochondrial RNA splicing > group-II intron splicing > splicing factor (mPTH)
Identifier: 16.11.4.2.1.9
Parent bin: RNA processing > organelle machinery > pre-mRNA splicing > mitochondrial RNA splicing > group-II intron splicing
